Histidine biosynthesis in Spiractinospora alimapuensis VN6-2

Genome GCF_018437505.1 (Actinomycetota); 9 of 11 orthologous groups present.

- PrsA, Phosphoribosylpyrophosphate synthetase (COG0462; EC 2.7.6.1): J4H86_RS21845 (WP_269134492.1, 325 aa)
  D-ribose 5-phosphate + ATP = 5-phospho-alpha-D-ribose 1-diphosphate + AMP + H(+)
- HisG, ATP phosphoribosyltransferase (COG0040; EC 2.4.2.17): J4H86_RS15470 (WP_236538369.1, 285 aa)
  1-(5-phospho-beta-D-ribosyl)-ATP + diphosphate = 5-phospho-alpha-D-ribose 1-diphosphate + ATP
- HisI2, Phosphoribosyl-ATP pyrophosphohydrolase (COG0140; EC 3.6.1.31): J4H86_RS15475 (WP_269134471.1, 87 aa)
  1-(5-phospho-beta-D-ribosyl)-ATP + H2O = 1-(5-phospho-beta-D-ribosyl)-5'-AMP + diphosphate + H(+)
- HisI1, Phosphoribosyl-AMP cyclohydrolase (COG0139; EC 3.5.4.19): J4H86_RS04720 (WP_236542280.1, 125 aa)
  1-(5-phospho-beta-D-ribosyl)-5'-AMP + H2O = 1-(5-phospho-beta-D-ribosyl)-5-[(5-phospho-beta-D-ribosylamino)methylideneamino]imidazole-4-carboxamide
- HisA, Phosphoribosylformimino-5-aminoimidazole carboxamide ribonucleotide (ProFAR) isomerase (COG0106; EC 5.3.1.16): J4H86_RS04760 (WP_236542287.1, 242 aa)
  1-(5-phospho-beta-D-ribosyl)-5-[(5-phospho-beta-D-ribosylamino)methylideneamino]imidazole-4-carboxamide = 5-[(5-phospho-1-deoxy-D-ribulos-1-ylimino)methylamino]-1-(5-phospho-beta-D-ribosyl)imidazole-4-carboxamide
- HisF, Imidazole glycerol-phosphate, synthase subunit (COG0107; EC 4.3.2.10): J4H86_RS04755 (WP_236542286.1, 254 aa)
  5-[(5-phospho-1-deoxy-D-ribulos-1-ylimino)methylamino]-1-(5-phospho-beta-D-ribosyl)imidazole-4-carboxamide + L-glutamine = D-erythro-1-(imidazol-4-yl)glycerol 3-phosphate + 5-amino-1-(5-phospho-beta-D-ribosyl)imidazole-4-carboxamide + L-glutamate + H(+)
- HisH, Imidazole glycerol-phosphate synthase, glutamine amidotransferase subunit (COG0118; EC 4.3.2.10): J4H86_RS04770 (WP_236542289.1, 211 aa)
  5-[(5-phospho-1-deoxy-D-ribulos-1-ylimino)methylamino]-1-(5-phospho-beta-D-ribosyl)imidazole-4-carboxamide + L-glutamine = D-erythro-1-(imidazol-4-yl)glycerol 3-phosphate + 5-amino-1-(5-phospho-beta-D-ribosyl)imidazole-4-carboxamide + L-glutamate + H(+)
- HisB2, Imidazole glycerol-phosphate dehydratase (COG0131; EC 4.2.1.19): J4H86_RS04780 (WP_236542291.1, 196 aa)
  D-erythro-1-(imidazol-4-yl)glycerol 3-phosphate = 3-(imidazol-4-yl)-2-oxopropyl phosphate + H2O
- HisD, Histidinol dehydrogenase (COG0141; EC 1.1.1.23): J4H86_RS04790 (WP_236542293.1, 442 aa)
  L-histidinol + 2 NAD(+) + H2O = L-histidine + 2 NADH + 3 H(+)
Not found in this genome: HisB1/GmhB (COG0241), HIS2 (COG1387)
